Benzoate degradation - Erwinia billingiae
KEGG pathway ebi00362
Organism: Erwinia billingiae (Prokaryotes > Bacteria > Enterobacteria > Erwinia)
Projected from a reference pathway through KEGG orthologs, so not all of it need apply to this organism.
Class: Metabolism > Xenobiotics biodegradation and metabolism

Reactions
2-Hydroxymuconate <=> gamma-Oxalocrotonate (R03966, EC 5.3.2.6). Catalysed by 4-oxalocrotonate tautomerase: EbC_23160.
3-Oxoadipyl-CoA => Succinyl-CoA + Acetyl-CoA. Succinyl-CoA + Acetyl-CoA <=> CoA + 3-Oxoadipyl-CoA (R00829, EC 2.3.1.16). Catalysed by acetyl-CoA acyltransferase: fadA (EbC_02430), fadI (EbC_31390).
2-Carboxy-2,5-dihydro-5-oxofuran-2-acetate <=> 2-Oxo-2,3-dihydrofuran-5-acetate. 2-Carboxy-2,5-dihydro-5-oxofuran-2-acetate <=> 2-Oxo-2,3-dihydrofuran-5-acetate + CO2 (R03470, EC 4.1.1.44). Catalysed by 4-carboxymuconolactone decarboxylase: EbC_11660, EbC_25720.
Parapyruvate => Pyruvate. Parapyruvate <=> 2 Pyruvate (R00008, EC 4.1.3.17). Catalysed by 4-hydroxy-4-methyl-2-oxoglutarate aldolase: EbC_05350.
4-Hydroxybenzoate <=> 3,4-Dihydroxybenzoate. 4-Hydroxybenzoate + Oxygen + NADPH + H+ <=> 3,4-Dihydroxybenzoate + NADP+ + H2O (R01298, EC 1.14.13.2). Catalysed by p-hydroxybenzoate 3-monooxygenase: EbC_pEb17201630.
3-Hydroxypimeloyl-CoA => 3-Oxopimeloyl-CoA. 3-Hydroxypimeloyl-CoA + NAD+ <=> 3-Oxopimeloyl-CoA + NADH + H+ (R05305, EC 1.1.1.35). Catalysed by 3-hydroxyacyl-CoA dehydrogenase / enoyl-CoA hydratase / 3-hydroxybutyryl-CoA epimerase: fadJ (EbC_31380); 3-hydroxyacyl-CoA dehydrogenase / enoyl-CoA hydratase / 3-hydroxybutyryl-CoA epimerase / enoyl-CoA isomerase: fadB (EbC_02440).
3-Oxopimeloyl-CoA => Glutaryl-CoA. 3-Oxopimeloyl-CoA + CoA <=> Glutaryl-CoA + Acetyl-CoA (R05586, EC 2.3.1.16). Catalysed by acetyl-CoA acyltransferase: fadA, fadI.
Crotonoyl-CoA => (S)-3-Hydroxybutanoyl-CoA. (S)-3-Hydroxybutanoyl-CoA <=> Crotonoyl-CoA + H2O (R03026, EC 4.2.1.17). Catalysed by 3-hydroxyacyl-CoA dehydrogenase / enoyl-CoA hydratase / 3-hydroxybutyryl-CoA epimerase: fadJ; 3-hydroxyacyl-CoA dehydrogenase / enoyl-CoA hydratase / 3-hydroxybutyryl-CoA epimerase / enoyl-CoA isomerase: fadB.
Acetoacetyl-CoA => Acetyl-CoA. 2 Acetyl-CoA <=> CoA + Acetoacetyl-CoA (R00238, EC 2.3.1.16). Catalysed by acetyl-CoA acyltransferase: fadA, fadI.
2,3-Dihydroxybenzoate => Catechol. 2,3-Dihydroxybenzoate <=> Catechol + CO2 (R00821, EC 4.1.1.46). Catalysed by 2,3-dihydroxybenzoate decarboxylase: EbC_26040.
(1E)-4-Oxobut-1-ene-1,2,4-tricarboxylate => 4-Carboxy-4-hydroxy-2-oxoadipate. 4-Carboxy-4-hydroxy-2-oxoadipate <=> (1E)-4-Oxobut-1-ene-1,2,4-tricarboxylate + H2O (R04478, EC 4.2.1.83). Catalysed by 4-oxalomesaconate hydratase: EbC_05360.
4-Carboxy-4-hydroxy-2-oxoadipate <=> Oxaloacetate + Pyruvate (R00350, EC 4.1.3.17). Catalysed by 4-hydroxy-4-methyl-2-oxoglutarate aldolase: EbC_05350.
(1E)-4-Oxobut-1-ene-1,2,4-tricarboxylate <=> (1E,3E)-4-Hydroxybuta-1,3-diene-1,2,4-tricarboxylate (R07839, EC 5.3.2.8). Catalysed by 4-oxalomesaconate tautomerase: EbC_05340.
